Organism: Bos taurus

Inferred computationally, by protein orthology, from the curated human pathway; names of forms and residue numbers follow that pathway's proteins.

Steps:

1. pyrophosphate + H2O => 2 orthophosphate [mitochondrial]
Equation: PPi + H2O → 2 Pi
Takes place in: mitochondrial matrix
Catalysed by: PPA2 dimer, inorganic diphosphate phosphatase activity (EC 3.6.1.1)
Positive regulators: Mg2+
Where:
  PPA2 dimer = complex of 2 PPA2
References, PMID: 16300924

Genes (1): PPA2

These steps make up the pathway: Mitochondrial tRNA aminoacylation
Reactome R-BTA-379726; GO: tRNA aminoacylation for protein translation (GO:0006418)

Part of: tRNA Aminoacylation

References, PMID: 11121736